Organic anion transport by SLC5/17/25 transporters

Organism: Canis familiaris
Source: Reactome R-CFA-428643

Inferred computationally, by protein orthology, from the curated human pathway; names of forms and residue numbers follow that pathway's proteins.

Parent pathway: SLC-mediated transport of organic anions

Evidence (PubMed): 18446519, 12811560

Steps, following the curated links (steps without a link are placed after those that make their inputs), forming a cycle whose starting point here is arbitrary:

Step 1. SLC25A1 exchanges CIT and MAL
Citrate [mitochondrial matrix] + MAL [cytosol] → Citrate [cytosol] + MAL [mitochondrial matrix]
Catalysed by: SLC25A1 [mitochondrial inner membrane], tricarboxylic acid transmembrane transporter activity (active unit: SLC25A1)
Where:
  MAL = (S)-malate(2-)
  SLC25A1 = any of SLC25A1
Evidence (PubMed): 37051670, 26870663, 29031613, 37209873, 35842872, 19787704, 23393310
Follows, from another pathway: CS acetylates OA to citrate (in Citric acid cycle (TCA cycle))
Next: step 2, step 4
Leads on, in another pathway, to: ACLY tetramer transforms CIT to Ac-CoA (in Fatty acyl-CoA biosynthesis)

Step 2. SLC25A10 mediates exchange of malate and phosphate
Pi [cytosol] + MAL [mitochondrial matrix] → Pi [mitochondrial matrix] + MAL [cytosol]
Catalysed by: SLC25A10 [mitochondrial inner membrane], dicarboxylic acid transmembrane transporter activity
Evidence (PubMed): 10585886, 29211846
Follows, from another pathway: fumarate + H2O => (S)-malate (in Citric acid cycle (TCA cycle))
Next: step 1, step 3
Leads on, in another pathway, to: ME1 tetramer decarboxylates MAL to PYR (in Pyruvate metabolism)

Step 3. (S)-malate(in) + sulfate(out) = (S)-malate(out) + sulfate(in)
SO4(2-) [mitochondrial matrix] + MAL [cytosol] → MAL [mitochondrial matrix] + SO4(2-) [cytosol]
Catalysed by: SLC25A10 [mitochondrial inner membrane], dicarboxylic acid transmembrane transporter activity
Where:
  SO4(2-) = sulfate
Evidence (PubMed): 10585886, 4441366
Follows, from another pathway: Sulfite is oxidized to sulfate (in Sulfide oxidation to sulfate)
Next: step 2, step 4

Step 4. (S)-malate(in) + 2-oxoglutarate(out) => (S)-malate(out) + 2-oxoglutarate(in)
2OG [cytosol] + MAL [mitochondrial matrix] → 2OG [mitochondrial matrix] + MAL [cytosol]
Catalysed by: SLC25A11 homodimer [mitochondrial inner membrane], oxoglutarate:malate antiporter activity
Where:
  2OG = 2-oxoglutarate(2-)
  SLC25A11 homodimer = complex of 2 SLC25A11
Evidence (PubMed): 16920706, 8597574, 4687397
Next: step 1, step 3
Leads on, in another pathway, to: ME1 tetramer decarboxylates MAL to PYR (in Pyruvate metabolism)

Step 5. acetate(out) + 2 Na(+)(out) = acetate(in) + 2 Na(+)(in)
2 Na+ [extracellular region] + monocarboxylates transported by SLC5A8 [extracellular region] → 2 Na+ [cytosol] + monocarboxylates transported by SLC5A8 [cytosol]
Catalysed by: SLC5A8 [plasma membrane], monocarboxylic acid transmembrane transporter activity
Where:
  monocarboxylates transported by SLC5A8 = any of LACT, CH3COO-, BUT, C2H5COO-, PYR, NCA
  LACT = (S)-lactic acid
  CH3COO- = acetic acid
  BUT = butyrate
  C2H5COO- = propionic acid
  PYR = pyruvate
  NCA = nicotinate
Evidence (PubMed): 15090606, 14966140, 33353981
Follows, from another pathway: SLC22A12 exchanges extracellular urate for cytosolic LACT (in Organic anion transport by SLC22 transporters)
Leads on, in another pathway, to: NAPRT1 dimer transfers PRIB to NCA to form NAMN (in Nicotinate metabolism); SLC22A12 exchanges extracellular urate for cytosolic LACT (in Organic anion transport by SLC22 transporters)

Step 6. SLC5A12 cotransports Na+ with LACT, PYR, NCA from extracellular region to cytosol
Na+ [extracellular region] + LACT, PYR, NCA [extracellular region] → LACT, PYR, NCA [cytosol] + Na+ [cytosol]
Catalysed by: SLC5A12 [plasma membrane], organic acid:sodium symporter activity
Where:
  LACT, PYR, NCA = any of LACT, PYR, NCA
Evidence (PubMed): 17692818
Follows, from another pathway: SLC22A12 exchanges extracellular urate for cytosolic LACT (in Organic anion transport by SLC22 transporters)
Leads on, in another pathway, to: SLC22A12 exchanges extracellular urate for cytosolic LACT (in Organic anion transport by SLC22 transporters)

Step 7. SLC25A1 may exchange mitochondrial PEP for cytosolic anion
PEP [mitochondrial matrix] + organic anion [cytosol] → PEP [cytosol] + organic anion [mitochondrial matrix]
Catalysed by: SLC25A1 [mitochondrial inner membrane], tricarboxylic acid transmembrane transporter activity (active unit: SLC25A1)
Where:
  PEP = phosphonatoenolpyruvate
Evidence (PubMed): 11946196, 1252077, 4716993, 4745729, 35728586, 34020084, 4719206, 7470147, 34520823, 11945784
Follows, from another pathway: PCK2 phosphorylates OA to yield PEP (in Gluconeogenesis)
Leads on, in another pathway, to: Enolase dimers (ENO1,2,3) convert PEP to 2PG (in Gluconeogenesis)

Step 8. Proton-coupled sialic acid co-transport
H+ [lysosomal lumen] + SA [lysosomal lumen] → H+ [cytosol] + SA [cytosol]
Catalysed by: SLC17A5 [lysosomal membrane], sialic acid:proton symporter activity
Where:
  SA = N-acetylneuraminate
Evidence (PubMed): 10581036, 10947946, 11751519
Leads on, in another pathway, to: NPL cleaves Neu5Ac,Neu5Gc to ManNAc,ManNGc and pyruvate (in Sialic acid metabolism)

Members (6): SLC17A5, SLC25A1, SLC25A10, SLC25A11, SLC5A12, SLC5A8